L-phenylalanine biosynthesis in Methylobacterium gossipiicola

Class: Amino-acid biosynthesis. Proteins placed by automatic annotation (unreviewed entries).

Sub-pathway: phenylpyruvate from prephenate
Step 1 of 1: prephenate dehydratase (EC 4.2.1.51). Genes: SAMN05192565_12347 (A0A1I2WMX9)
  prephenate + H(+) = 3-phenylpyruvate + CO2 + H2O [RHEA:21648]
